Ccl19
Organism: Rattus norvegicus

Receptors in cell-cell communication lists:
- Ackr4: listed by ConnectomeDB2025; inferred from the human pair; PMID 23341447, 32480426
- Ccr10: listed by ConnectomeDB2025; inferred from the human pair; PMID 10706668
- Ccr7: listed by ConnectomeDB2025; inferred from the human pair; PMID 11342595, 9153236, 9507024
- Ccrl2: listed by ConnectomeDB2025; inferred from the human pair; PMID 20002784